One subsystem of EMBL GEMs Dehalobacter restrictus DSM 9455 PER K23 DSM 9455, a genome-scale metabolic model of Dehalobacter restrictus DSM 9455 PER K23 DSM 9455: 16 reactions and 7 genes.
The model file names no subsystems; reactions are grouped by the subsystem or pathway that their identifiers have in BiGG, VMH, KEGG or MetaCyc, so a group may be only a fragment of its pathway.

reaction | equation | compartment | EC | gene rule | PMID
Murein D,D-endopeptidase (murein4px4px4p) (periplasm) | H2O + Three disacharide linked murein units (tetrapeptide crosslinked tetrapeptide (A2pm->D-ala) & tetrapeptide corsslinked tetrapeptide (A2pm->D-ala)) (middle of chain) → Three disacharide linked murein units (tetrapeptide crosslinked tetrapeptide (A2pm->D-ala), one uncrosslinked tetrapaptide) (middle of chain) | periplasm | - | - | -
Murein lytic transglycosylase (murein4px4p4p) (periplasm) | Three disacharide linked murein units (tetrapeptide crosslinked tetrapeptide (A2pm->D-ala), one uncrosslinked tetrapaptide) (middle of chain) → N-Acetyl-D-glucosamine(anhydrous)N-Acetylmuramyl-tetrapeptide + Two disacharide linked murein units, tetrapeptide corsslinked tetrapeptide (A2pm->D-ala) (middle of chain) | periplasm | - | WP_019226384.1 or WP_019226457.1 | -
N-Acetyl-D-glucosamine(anhydrous)N-Acetylmuramyl-tetrapeptide amidase (periplasm) | N-Acetyl-D-glucosamine(anhydrous)N-Acetylmuramyl-tetrapeptide + H2O → L-alanine-D-glutamate-meso-2,6-diaminoheptanedioate-D-alanine + N-Acetyl-D-glucosamine(anhydrous)N-Acetylmuramic acid | periplasm | - | WP_019224919.1 | -
Tetrapeptide L,D-carboxypeptidase (periplasm) | L-alanine-D-glutamate-meso-2,6-diaminoheptanedioate-D-alanine + H2O → L-alanine-D-glutamate-meso-2,6-diaminoheptanedioate + D-Alanine | periplasm | - | - | -
Tripeptide (LalaDgluMdap) transport via ABC system (periplasm) | ATP [cytosol] + H2O [cytosol] + L-alanine-D-glutamate-meso-2,6-diaminoheptanedioate [periplasm] → L-alanine-D-glutamate-meso-2,6-diaminoheptanedioate [cytosol] + ADP [cytosol] + H+ [cytosol] + Phosphate [cytosol] | several | - | - | -
L-alanyl-gamma-D-glutamyl-meso-diaminopimelate hydrolase | L-alanine-D-glutamate-meso-2,6-diaminoheptanedioate + H2O → Meso-2,6-Diaminoheptanedioate + L-alanine-D-glutamate | cytosol | - | - | -
L-alanyl-gamma-glutamate epimerase | L-alanine-D-glutamate ⇌ L-alanine-L-glutamate | cytosol | 5.1.1.20 | - | -
L-alanyl-gamma-L-glutamate peptidase | L-alanine-L-glutamate + H2O → L-Alanine + L-Glutamate | cytosol | 3.4.13.18 | WP_019226698.1 | -
N-Acetyl-D-glucosamine(anhydrous)N-Acetylmuramyl-tetrapeptide L,D-carboxypeptidase (periplasmic) | N-Acetyl-D-glucosamine(anhydrous)N-Acetylmuramyl-tetrapeptide + H2O → D-Alanine + N-Acetyl-D-glucosamine(anhydrous)N-Acetylmuramyl-tripeptide | periplasm | - | - | -
N-Acetyl-D-glucosamine(anhydrous)N-Acetylmuramyl-tripeptide amidase (periplasm) | N-Acetyl-D-glucosamine(anhydrous)N-Acetylmuramyl-tripeptide + H2O → L-alanine-D-glutamate-meso-2,6-diaminoheptanedioate + N-Acetyl-D-glucosamine(anhydrous)N-Acetylmuramic acid | periplasm | - | WP_019224919.1 | -
Murein D,D-endopeptidase (murein4px4p) (periplasm) | H2O + Two disacharide linked murein units, tetrapeptide corsslinked tetrapeptide (A2pm->D-ala) (middle of chain) → Two linked disacharide tetrapeptide murein units (uncrosslinked, middle of chain) | periplasm | - | - | -
Murein lytic transglycosylase (murein4p4p) (periplasm) | Two linked disacharide tetrapeptide murein units (uncrosslinked, middle of chain) → 2 N-Acetyl-D-glucosamine(anhydrous)N-Acetylmuramyl-tetrapeptide | periplasm | - | WP_019226384.1 or WP_019226457.1 | -
Murein L,D-endopeptidase (murein3px3p) (periplasm) | H2O + Two disacharide linked murein units, tripeptide crosslinked tripeptide (A2pm->A2pm) (middle of chain) → Two linked disacharide tripeptide murein units (uncrosslinked, middle of chain) | periplasm | - | WP_019225777.1 or WP_019226878.1 or WP_025205292.1 | -
Murein lytic transglycosylase (murein3p3p) (periplasm) | Two linked disacharide tripeptide murein units (uncrosslinked, middle of chain) → 2 N-Acetyl-D-glucosamine(anhydrous)N-Acetylmuramyl-tripeptide | periplasm | - | WP_019226384.1 or WP_019226457.1 | -
Murein L,D-endopeptidase (murein5px3p) (periplasm) | H2O + Two disacharide linked murein units, pentapeptide corsslinked tripeptide (A2pm->A2pm) (middle of chain) → Two linked disacharide pentapeptide and tripeptide murein units (uncrosslinked, middle of chain) | periplasm | - | WP_019225777.1 or WP_019226878.1 or WP_025205292.1 | -
Murein lytic transglycosylase (murein4p3p) (periplasm) | Two linked disacharide tetrapeptide and tripeptide murein units (uncrosslinked, middle of chain) → N-Acetyl-D-glucosamine(anhydrous)N-Acetylmuramyl-tripeptide + N-Acetyl-D-glucosamine(anhydrous)N-Acetylmuramyl-tetrapeptide | periplasm | - | WP_019226384.1 or WP_019226457.1 | -

Genes: WP_019224919.1, WP_019226698.1, WP_019225777.1, WP_019226878.1, WP_025205292.1, WP_019226384.1, WP_019226457.1

Subsystem: Murein Recycling